MapMan bin: Protein homeostasis > protein quality control > smallHsp holdase chaperone activities > class-P protein
Species: Panicum hallii
Database: MapMan bin assignment (PLAZA 5.0)
Identifier: 19.1.8.11
Parent bin: Protein homeostasis > protein quality control > smallHsp holdase chaperone activities

Genes assigned to this bin (1):
- Pahal.9G533600
